DTDP-L-rhamnose biosynthesis in Desulfohalobium retbaense DSM 5692

Class: Carbohydrate biosynthesis. Proteins placed by automatic annotation (unreviewed entries).

Member: dTDP-4-dehydrorhamnose reductase (EC 1.1.1.133). Genes: Dret_0306 (C8WZY3)
  dTDP-beta-L-rhamnose + NADP(+) = dTDP-4-dehydro-beta-L-rhamnose + NADPH + H(+) [RHEA:21796]
